# Benzoate degradation - Methanoculleus marisnigri
KEGG pathway mem00362
Organism: Methanoculleus marisnigri (Prokaryotes > Archaea > Methanobacteriota > Methanoculleus)
Genes are placed on KEGG's reference pathway by orthology. The organism may not use every step.
Class: Metabolism > Xenobiotics biodegradation and metabolism

Reactions:
2-Hydroxymuconate <=> gamma-Oxalocrotonate (R03966, EC 5.3.2.6). Catalysed by 4-oxalocrotonate tautomerase: Memar_2185.
2-Carboxy-2,5-dihydro-5-oxofuran-2-acetate <=> 2-Oxo-2,3-dihydrofuran-5-acetate. 2-Carboxy-2,5-dihydro-5-oxofuran-2-acetate <=> 2-Oxo-2,3-dihydrofuran-5-acetate + CO2 (R03470, EC 4.1.1.44). Catalysed by 4-carboxymuconolactone decarboxylase: Memar_1559.
Acetoacetyl-CoA => Acetyl-CoA. 2 Acetyl-CoA <=> CoA + Acetoacetyl-CoA (R00238, EC 2.3.1.9). Catalysed by acetyl-CoA C-acetyltransferase: Memar_2362.

Compounds on the reference map, across all species:
Pyruvate; Acetyl-CoA; Oxaloacetate; Acetaldehyde; Catechol; Succinyl-CoA; Phenol; 4-Hydroxybenzoate; Benzoate; 2,3-Dihydroxybenzoate; 3,4-Dihydroxybenzoate; Acetoacetyl-CoA; Benzoyl-CoA; Glutaryl-CoA; Hydroquinone; 3-Hydroxybenzoate; 2-Hydroxy-2,4-pentadienoate; 2,5-Dihydroxybenzoate; 2-Hydroxymuconate semialdehyde; 3-Oxoadipate; Crotonoyl-CoA; Pimeloyl-CoA; (S)-3-Hydroxybutanoyl-CoA; 3-Carboxy-cis,cis-muconate; 2-Carboxy-2,5-dihydro-5-oxofuran-2-acetate; Benzene; Resorcinol; 2-Maleylacetate; 3-Oxoadipyl-CoA; Glutaconyl-1-CoA; cis,cis-Muconate; 2-Hydroxymuconate; 4-Methoxybenzoate; Benzene-1,2,4-triol; 4-Hydroxybenzoyl-CoA; gamma-Oxalocrotonate; 2-Oxo-2,3-dihydrofuran-5-acetate; 4-Hydroxy-2-oxopentanoate; 2-Pyrone-4,6-dicarboxylate; 3-Hydroxy-cis,cis-muconate; 4-Oxocyclohexanecarboxylate; cis-1,2-Dihydrobenzene-1,2-diol; 4-Carboxy-4-hydroxy-2-oxoadipate; (1E,3E)-4-Hydroxybuta-1,3-diene-1,2,4-tricarboxylate; trans-4-Hydroxycyclohexanecarboxylate; (1E)-4-Oxobut-1-ene-1,2,4-tricarboxylate; 3-Carboxy-2-hydroxymuconate semialdehyde; 4-Carboxy-2-hydroxymuconate semialdehyde; 3-Carboxy-2,5-dihydro-5-oxofuran-2-acetate; 2-Hydroxy-2-hydropyrone-4,6-dicarboxylate; Parapyruvate; 4-Methylene-2-oxoglutarate; (1R,6S)-1,6-Dihydroxycyclohexa-2,4-diene-1-carboxylate; Cyclohexa-1,5-diene-1-carbonyl-CoA; 2-Aminobenzenesulfonate; 3-Sulfocatechol; 3-Hydroxypimeloyl-CoA; 3-Oxopimeloyl-CoA; 6-Carboxyhex-2-enoyl-CoA; 6-Hydroxycyclohex-1-ene-1-carbonyl-CoA; Cyclohexa-2,5-diene-1-carbonyl-CoA; Cyclohexa-1,4-diene-1-carbonyl-CoA; Cyclohex-1-ene-1-carbonyl-CoA; 2-Hydroxycyclohexane-1-carbonyl-CoA; 2-Oxocyclohexane-1-carbonyl-CoA; 6-Oxocyclohex-1-ene-1-carbonyl-CoA; Cyclohexane-1-carboxylate; Cyclohexane-1-carbonyl-CoA; 5-Carboxy-2-pentenoyl-CoA; (S)-5-Oxo-2,5-dihydrofuran-2-acetate; 3,4-Didehydroadipyl-CoA; 3,4-Didehydroadipyl-CoA semialdehyde; 2,3-Epoxy-2,3-dihydrobenzoyl-CoA; 2,6-Dihydroxybenzoate; cis-4-Hydroxycyclohexane-1-carboxylate; 4-Oxocyclohex-2-ene-1-carboxylate; 4-Oxocyclohex-2,5-dienecarboxylate

Related pathways:
Glycolysis / Gluconeogenesis; Citrate cycle (TCA cycle); Tyrosine metabolism; Phenylalanine metabolism; Chlorocyclohexane and chlorobenzene degradation; Aminobenzoate degradation; Folate biosynthesis
